# Flagellar assembly - Enterococcus hirae
KEGG pathway ehr02040
Organism: Enterococcus hirae (Prokaryotes > Bacteria > Bacilli > Enterococcus)
Derived from the reference map by orthology, which does not show that the pathway is active here.
Class: Cellular Processes > Cell motility

Genes:
  EHR_13650: RNA polymerase sigma factor RpoD [K03086]
  EHR_08380: RNA polymerase factor sigma-54 [K03092]
